Starch and sucrose metabolism in Shigella sonnei 3226 85
Subsystem of AGORA2 Shigella sonnei 3226 85, a genome-scale metabolic model of Shigella sonnei 3226 85, version 2.01. It holds 21 reactions and 17 genes.

reaction | equation | compartment | EC | gene rule | PMID
Amylomaltase (maltotriose) | Maltose + maltotriose → D-glucose + Maltotetraose | cytosol | 2.4.1.25 | Shigella_sonnei_3226_85__.RAST.CDS.4574 | -
Maltose phosphorylase | Maltose + phosphate ⇌ beta D-Glucose 1-phosphate + D-glucose | cytosol | 2.4.1.8 | Shigella_sonnei_3226_85__.RAST.CDS.2595 and Shigella_sonnei_3226_85__.RAST.CDS.2595 | -
alpha,alpha-Trehalose:orthophosphate beta-D-glucosyltransferase | phosphate + Trehalose ⇌ beta D-Glucose 1-phosphate + D-glucose | cytosol | 2.4.1.64 | Shigella_sonnei_3226_85__.RAST.CDS.2595 and Shigella_sonnei_3226_85__.RAST.CDS.2595 | -
Amylomaltase (maltotetraose) | Maltose + Maltotetraose → D-glucose + maltopentaose | cytosol | 2.4.1.25 | Shigella_sonnei_3226_85__.RAST.CDS.4574 | -
Amylomaltase (maltopentaose) | Maltose + maltopentaose → D-glucose + Maltohexaose | cytosol | 2.4.1.25 | Shigella_sonnei_3226_85__.RAST.CDS.4574 | -
Amylomaltase (maltohexaose) | Maltose + Maltohexaose → D-glucose + maltoheptaose | cytosol | 2.4.1.25 | Shigella_sonnei_3226_85__.RAST.CDS.4574 | -
Maltodextrin phosphorylase (maltoheptaose) | maltoheptaose + phosphate ⇌ D-Glucose 1-phosphate + Maltohexaose | cytosol | 2.4.1.1 | Shigella_sonnei_3226_85__.RAST.CDS.4575 | -
Maltodextrin phosphorylase (maltopentaose) | maltopentaose + phosphate ⇌ D-Glucose 1-phosphate + Maltotetraose | cytosol | 2.4.1.1 | Shigella_sonnei_3226_85__.RAST.CDS.4575 | -
Maltodextrin phosphorylase (maltohexaose) | Maltohexaose + phosphate ⇌ D-Glucose 1-phosphate + maltopentaose | cytosol | 2.4.1.1 | Shigella_sonnei_3226_85__.RAST.CDS.4575 | -
1,4-beta-D-Glucan glucohydrolase, reversible | cellobiose + H2O ⇌ 2 beta D-glucose | cytosol | 3.2.1.21 | Shigella_sonnei_3226_85__.RAST.CDS.3006 | -
beta-fructofuranosidase | H2O + Sucrose 6-phosphate → D-Fructose + D-Glucose 6-phosphate | cytosol | 3.2.1.26 | - | -
alpha,alpha-trehalose-phosphate synthase (UDP-forming) | D-Glucose 6-phosphate + UDPglucose → H+ + alpha,alpha-Trehalose 6-phosphate + UDP | cytosol | 2.4.1.15 | Shigella_sonnei_3226_85__.RAST.CDS.1806 | -
trehalose-6-phosphate hydrolase | H2O + alpha,alpha-Trehalose 6-phosphate → D-Glucose 6-phosphate + D-glucose | cytosol | 3.2.1.93 | Shigella_sonnei_3226_85__.RAST.CDS.144 | -
trehalose-phosphatase | H2O + alpha,alpha-Trehalose 6-phosphate → phosphate + Trehalose | cytosol | 3.1.3.12 | Shigella_sonnei_3226_85__.RAST.CDS.1805 | -
Alpha, Alpha-Trehalase | H2O + Trehalose → 2 D-glucose | cytosol | 3.2.1.28 | Shigella_sonnei_3226_85__.RAST.CDS.4693 | -
glycogen synthase (ADPGlc) | ADP alpha-D-glucoside(2-) → ADP + Glycogen + H+ | cytosol | 2.4.1.21 | Shigella_sonnei_3226_85__.RAST.CDS.4712 | -
glycogen phosphorylase | Glycogen + phosphate → D-Glucose 1-phosphate | cytosol | - | Shigella_sonnei_3226_85__.RAST.CDS.4575 or (Shigella_sonnei_3226_85__.RAST.CDS.4711 or Shigella_sonnei_3226_85__.RAST.CDS.4710) | -
Alpha-Glucosidase | H2O + Maltose → 2 D-glucose | cytosol | 3.2.1.20 | Shigella_sonnei_3226_85__.RAST.CDS.1347 or Shigella_sonnei_3226_85__.RAST.CDS.821 | -
maltose-6-phosphate hydrolase | H2O + Maltose 6-phosphate → D-Glucose 6-phosphate + D-glucose | cytosol | 3.2.1.122 | Shigella_sonnei_3226_85__.RAST.CDS.4649 or Shigella_sonnei_3226_85__.RAST.CDS.4650 | -
maltose O-acetyltransferase | Acetyl-CoA + Maltose ⇌ Acetyl-maltose + CoA | cytosol | 2.3.1.79 | Shigella_sonnei_3226_85__.RAST.CDS.890 | -
UDPglucose Pyrophosphohydrolase | H2O + UDPglucose → D-Glucose 1-phosphate + 2 H+ + UMP | cytosol | 3.6.1.45, 3.6.1.8, 3.6.1.9 | Shigella_sonnei_3226_85__.RAST.CDS.914 | -

Genes: Shigella_sonnei_3226_85__.RAST.CDS.4574, Shigella_sonnei_3226_85__.RAST.CDS.3006, Shigella_sonnei_3226_85__.RAST.CDS.4575, Shigella_sonnei_3226_85__.RAST.CDS.4711, Shigella_sonnei_3226_85__.RAST.CDS.4710, Shigella_sonnei_3226_85__.RAST.CDS.4712, Shigella_sonnei_3226_85__.RAST.CDS.1347, Shigella_sonnei_3226_85__.RAST.CDS.821, Shigella_sonnei_3226_85__.RAST.CDS.4649, Shigella_sonnei_3226_85__.RAST.CDS.4650, Shigella_sonnei_3226_85__.RAST.CDS.890, Shigella_sonnei_3226_85__.RAST.CDS.2595, Shigella_sonnei_3226_85__.RAST.CDS.144, Shigella_sonnei_3226_85__.RAST.CDS.1805, Shigella_sonnei_3226_85__.RAST.CDS.1806, Shigella_sonnei_3226_85__.RAST.CDS.4693, Shigella_sonnei_3226_85__.RAST.CDS.914